1-deoxy-D-xylulose 5-phosphate biosynthesis in Roseivivax sediminis

Class: Metabolic intermediate biosynthesis. Proteins placed by automatic annotation (unreviewed entries).

Sub-pathway: 1-deoxy-D-xylulose 5-phosphate from D-glyceraldehyde 3-phosphate and pyruvate
Step 1 of 1: 1-deoxy-D-xylulose-5-phosphate synthase (EC 2.2.1.7). Genes: dxs (SAMN04515678_108154, A0A1I1ZIC9)
  D-glyceraldehyde 3-phosphate + pyruvate + H(+) = 1-deoxy-D-xylulose 5-phosphate + CO2 [RHEA:12605]
